Complex: Predicted complex NUTF2-TAGLN
Organism: Homo sapiens
Complex Portal accession: CPX-21451

Components:
- NUTF2 (Nuclear transport factor 2, UniProt P61970)
- TAGLN (Transgelin, UniProt Q01995)

hu.MAP: huMAP3_14100.1
Evidence: machine learning method evidence used in automatic assertion (ECO:0008004)